Pathway: Natural killer cell mediated cytotoxicity - Acinonyx jubatus (cheetah)
KEGG pathway aju04650
Organism: Acinonyx jubatus (cheetah) (Eukaryotes > Animals > Mammals > Carnivora)
Derived from the reference map by orthology, which does not show that the pathway is active here.
Class: Organismal Systems > Immune system

Natural killer (NK) cells are lymphocytes of the innate immune system that are involved in early defenses against both allogeneic (nonself) cells and autologous cells undergoing various forms of stress, such as infection with viruses, bacteria, or parasites or malignant transformation. Although NK cells do not express classical antigen receptors of the immunoglobulin gene family, such as the antibodies produced by B cells or the T cell receptor expressed by T cells, they are equipped with various receptors whose engagement allows them to discriminate between target and nontarget cells. Activating receptors bind ligands on the target cell surface and trigger NK cell activation and target cell lysis. However Inhibitory receptors recognize MHC class I molecules (HLA) and inhibit killing by NK cells by overruling the actions of the activating receptors. This inhibitory signal is lost when the target cells do not express MHC class I and perhaps also in cells infected with virus, which might inhibit MHC class I exprssion or alter its conformation. The mechanism of NK cell killing is the same as that used by the cytotoxic T cells generated in an adaptive immune response; cytotoxic granules are released onto the surface of the bound target cell, and the effector proteins they contain penetrate the cell membrane and induce programmed cell death.

Interactions and regulation (reference wiring, genes placed by orthology):
Key: -> activation, -| inhibition, => induced expression, =| repressed expression, --- binding, -+- dissociation, ..> indirect effect, -/- lost interaction, ... state change.
the complex of KLRD1 + 106965691 [KLRC1] group (106965691 [KLRC1], 106965688 [KLRC1], 106965692 [KLRC1], 113597883 [KLRC1], 106965694 [KLRC1], 106965690 [KLRC1], 106965693 [KLRC1]) -> PTPN6; PTPN11/106988776 [PTPN11]
PTPN11/106988776 [PTPN11] -| VAV1/VAV2/VAV3; LCP2; LAT/LAT2 (dephosphorylation)
LCP2 -> GRB2
GRB2 -> SOS1/SOS2
SOS1/SOS2 -> HRAS/KRAS/NRAS
HRAS/KRAS/NRAS -> BRAF/RAF1/ARAF
BRAF/RAF1/ARAF -> MAP2K1/MAP2K2 (phosphorylation)
MAP2K1/MAP2K2 -> MAPK3/MAPK1 (phosphorylation)
MAPK3/MAPK1 ..> TNF; CSF2; IFNG
IFNG -> IFNGR1/IFNGR2; IFNAR1 group (IFNAR1, IFNAR2, IFNGR1, IFNGR2)
IFNGR1/IFNGR2 ..> FAS
IFNAR1 group ..> TNFSF10
TNFSF10 -> 106982854 [TNFRSF10A_B]
VAV1/VAV2/VAV3 -> RAC1/RAC2/RAC3
RAC1/RAC2/RAC3 -> PAK1
PAK1 -> MAP2K1/MAP2K2 (phosphorylation)
LAT/LAT2 -> GRB2
PTPN6 -| VAV1/VAV2/VAV3; LCP2; LAT/LAT2 (dephosphorylation)
ICAM1/ICAM2 -> the complex of ITGAL + ITGB2
ICAM1/ICAM2 -> the complex of ITGB2 + ITGAL
the complex of ITGB2 + ITGAL -> PTK2B; VAV1/VAV2/VAV3
PTK2B -> RAC1/RAC2/RAC3
LCK -> TYROBP (phosphorylation)
TYROBP -> 106976677 [ZAP70]; SYK
TYROBP --- KLRD1; NCR2
SYK -> PIK3CD group (PIK3CD, PIK3CB, PIK3CA, PIK3R1, PIK3R3, PIK3R2); SHC1 group (SHC1, SHC2, SHC3, SHC4)
SYK -> LCP2; LAT/LAT2; LAT (phosphorylation)
SHC1 group -> GRB2
PIK3CD group -> RAC1/RAC2/RAC3
LAT -> GRB2; PLCG1/PLCG2
106976677 [ZAP70] -> PIK3CD group; SHC1 group
106976677 [ZAP70] -> LCP2; LAT/LAT2; LAT (phosphorylation)
SH3BP2 --- VAV1/VAV2/VAV3; PLCG1/PLCG2
PLCG1/PLCG2 -> VAV1/VAV2/VAV3
FYN -> TYROBP; FCER1G; CD247 (phosphorylation)
CD247 -> 106976677 [ZAP70]; SYK
CD247 --- NCR1; FCGR3A; NCR3
FCER1G -> 106976677 [ZAP70]; SYK
FCER1G --- NCR1; FCGR3A; NCR3
106989404 [ULBP] -> KLRK1
CD48 -> CD244
CD244 -> SH2D1B; SH2D1A; LAT
SH2D1A -> FYN
FYN -> CD244 (phosphorylation)
HCST -> PLCG1/PLCG2; PIK3CD group; GRB2
HCST --- KLRK1
PPP3CB group (PPP3CB, PPP3CA, PPP3CC, PPP3R1, PPP3R2) -> NFATC2/NFATC1 (dephosphorylation)
NFATC2/NFATC1 ..> TNF; CSF2
IFNG group (IFNG, IFNB1, 128312015 [IFNA], 128312017 [IFNA], 128312193 [IFNA], 106971015 [IFNA], 106971043 [IFNA], 106971134 [IFNA], 106989747 [IFNA]) -> IFNAR1 group
FASLG -> FAS
106987873 [GZMB]/106987852 [GZMB] -> CASP3; BID

Genes:
106980871: LOW QUALITY PROTEIN: killer cell immunoglobulin-like receptor 3DL3 [K07980]
106965691: NKG2-A/NKG2-B type II integral membrane protein-like isoform X1 [K06541]
106965688: uncharacterized protein LOC106965688 [K06541]
106965692: NKG2-A/NKG2-B type II integral membrane protein-like isoform X1 [K06541]
113597883: NKG2-A/NKG2-B type II integral membrane protein-like isoform X1 [K06541]
106965694: NKG2-F type II integral membrane protein-like isoform X1 [K06541]
106965690: NKG2-A/NKG2-B type II integral membrane protein-like isoform X2 [K06541]
106965693: NKG2-A/NKG2-B type II integral membrane protein-like [K06541]
KLRD1 (106965721): natural killer cells antigen CD94 isoform X1 [K06516]
PTPN6 (106965341): tyrosine-protein phosphatase non-receptor type 6 isoform X1 [K05697; EC 3.1.3.48]
PTPN11 (106982085): tyrosine-protein phosphatase non-receptor type 11 isoform X1 [K07293; EC 3.1.3.48]
106988776: tyrosine-protein phosphatase non-receptor type 11-like isoform X1 [K07293; EC 3.1.3.48]
ICAM1 (106980319): intercellular adhesion molecule 1 isoform X1 [K06490]
ICAM2 (106978698): intercellular adhesion molecule 2 isoform X1 [K06523]
ITGAL (106979092): integrin alpha-L isoform X3 [K05718]
ITGB2 (106985666): integrin beta-2 [K06464]
PTK2B (106973108): protein-tyrosine kinase 2-beta isoform X2 [K05871; EC 2.7.10.2]
VAV1 (106970805): guanine nucleotide exchange factor VAV [K05730]
VAV2 (106988256): guanine nucleotide exchange factor VAV [K05730]
VAV3 (106974247): guanine nucleotide exchange factor VAV [K05730]
RAC1 (106982604): ras-related C3 botulinum toxin substrate 1 isoform X2 [K04392]
RAC2 (106981077): Ras-related C3 botulinum toxin substrate 2 [K07860]
RAC3 (106986311): Ras-related C3 botulinum toxin substrate 3 [K07861]
PAK1 (106976449): serine/threonine-protein kinase PAK 1 [K04409; EC 2.7.11.1]
MAP2K1 (106980282): dual specificity mitogen-activated protein kinase kinase 1 isoform X2 [K04368; EC 2.7.12.2]
MAP2K2 (106975474): dual specificity mitogen-activated protein kinase kinase 2 [K04369; EC 2.7.12.2]
MAPK3 (106969232): mitogen-activated protein kinase 3 isoform X2 [K04371; EC 2.7.11.24]
MAPK1 (106990008): mitogen-activated protein kinase 1 [K04371; EC 2.7.11.24]
TNF (106983958): tumor necrosis factor superfamily, member 2 [K03156]
CSF2 (106970701): granulocyte-macrophage colony-stimulating factor [K05427]
IFNG (106966359): interferon gamma [K04687]
NCR2 (106985421): natural cytotoxicity triggering receptor 2 [K06742]
TYROBP (106974710): TYRO protein tyrosine kinase-binding protein isoform X1 [K07992]
LCK (106982436): tyrosine-protein kinase Lck isoform X2 [K05856; EC 2.7.10.2]
FCGR3A (106986773): low affinity immunoglobulin gamma Fc region receptor III-A isoform X1 [K06463]
NCR1 (106980911): LOW QUALITY PROTEIN: natural cytotoxicity triggering receptor 1 [K06741]
NCR3 (106983985): natural cytotoxicity triggering receptor 3 isoform X1 [K06743]
FCER1G (106978536): high affinity immunoglobulin epsilon receptor subunit gamma [K07983]
CD247 (106966220): T-cell surface glycoprotein CD3 zeta chain isoform X1 [K06453]
106976677: tyrosine-protein kinase ZAP-70 isoform X1 [K07360; EC 2.7.10.2]
SYK (106976132): tyrosine-protein kinase SYK isoform X1 [K05855; EC 2.7.10.2]
LCP2 (106973445): lymphocyte cytosolic protein 2 [K07361]
LAT (106966176): linker for activation of T-cells family member 1 isoform X1 [K07362]
LAT2 (106977524): linker for activation of T-cells family member 2 isoform X1 [K26356]
PLCG1 (106974495): 1-phosphatidylinositol 4,5-bisphosphate phosphodiesterase gamma-1 isoform X1 [K01116; EC 3.1.4.11]
PLCG2 (106984018): 1-phosphatidylinositol 4,5-bisphosphate phosphodiesterase gamma-2 isoform X1 [K05859; EC 3.1.4.11]
SH3BP2 (106978835): SH3 domain-binding protein 2 isoform X2 [K07984]
PIK3CD (106984896): phosphatidylinositol 4,5-bisphosphate 3-kinase catalytic subunit delta isoform isoform X1 [K00922; EC 2.7.1.153]
PIK3CB (106984265): phosphatidylinositol 4,5-bisphosphate 3-kinase catalytic subunit beta isoform isoform X1 [K00922; EC 2.7.1.153]
PIK3CA (106973880): phosphatidylinositol 4,5-bisphosphate 3-kinase catalytic subunit alpha isoform [K00922; EC 2.7.1.153]
PIK3R1 (106976917): phosphatidylinositol 3-kinase regulatory subunit alpha isoform X2 [K02649]
PIK3R3 (106973297): LOW QUALITY PROTEIN: phosphatidylinositol 3-kinase regulatory subunit gamma [K02649]
PIK3R2 (106969150): phosphatidylinositol 3-kinase regulatory subunit beta [K02649]
FYN (106968910): tyrosine-protein kinase Fyn isoform X1 [K05703; EC 2.7.10.2]
SHC1 (106988382): SHC-transforming protein 1 isoform X1 [K06279]
SHC2 (106978092): SHC-transforming protein 2 isoform X1 [K17447]
SHC3 (106987970): SHC-transforming protein 3 [K17448]
SHC4 (106967221): SHC-transforming protein 4 isoform X1 [K17449]
GRB2 (106987795): growth factor receptor-bound protein 2 isoform X1 [K04364]
SOS1 (106978987): son of sevenless [K03099]
SOS2 (106989073): son of sevenless [K03099]
HRAS (106987957): GTPase HRas isoform X1 [K02833]
KRAS (106968778): GTPase KRas isoform X1 [K07827]
NRAS (106969596): GTPase NRas [K07828]
ARAF (106972677): serine/threonine-protein kinase A-Raf isoform X1 [K08845; EC 2.7.11.1]
BRAF (106970441): serine/threonine-protein kinase B-raf isoform X1 [K04365; EC 2.7.11.1]
RAF1 (106977129): RAF proto-oncogene serine/threonine-protein kinase isoform X1 [K04366; EC 2.7.11.1]
106989404: UL16-binding protein 1-like isoform X1 [K07986]
KLRK1 (106965687): NKG2-D type II integral membrane protein isoform X2 [K06728]
HCST (106974718): hematopoietic cell signal transducer [K07988]
CD48 (106978526): CD48 antigen [K06479]
CD244 (106978528): natural killer cell receptor 2B4 isoform X2 [K06582]
PPP3CB (106970974): serine/threonine-protein phosphatase 2B catalytic subunit beta isoform isoform X1 [K04348; EC 3.1.3.16]
PPP3CA (106982482): protein phosphatase 3 catalytic subunit alpha isoform X1 [K04348; EC 3.1.3.16]
PPP3CC (106981120): serine/threonine-protein phosphatase 2B catalytic subunit gamma isoform isoform X1 [K04348; EC 3.1.3.16]
PPP3R1 (106967692): serine/threonine-protein phosphatase 2B regulatory subunit [K06268]
PPP3R2 (106972076): serine/threonine-protein phosphatase 2B regulatory subunit [K06268]
NFATC1 (106977679): nuclear factor of activated T-cells, cytoplasmic 1 [K04446]
NFATC2 (106980384): nuclear factor of activated T-cells, cytoplasmic 2 [K17332]
PRKCA (106975306): protein kinase C alpha type isoform X1 [K02677; EC 2.7.11.13]
PRKCB (106970449): protein kinase C beta type isoform X1 [K19662; EC 2.7.11.13]
PRKCG (106980855): protein kinase C gamma type isoform X1 [K19663; EC 2.7.11.13]
SH2D1B (106986768): SH2 domain-containing protein 1B [K07989]
SH2D1A (106972834): SH2 domain-containing protein 1A isoform X2 [K07990]
IFNGR1 (106985768): interferon gamma receptor 1 [K05132]
IFNGR2 (106966456): interferon gamma receptor 2 [K05133]
128312015: interferon alpha [K05414]
128312017: interferon alpha [K05414]
128312193: interferon alpha [K05414]
106971015: interferon alpha [K05414]
106971043: interferon alpha [K05414]
106971134: interferon alpha [K05414]
106989747: interferon alpha [K05414]
IFNB1 (106971145): interferon beta [K05415]
IFNAR1 (106966457): interferon receptor 1 [K05130]
IFNAR2 (106966459): interferon receptor 2 [K05131]
TNFSF10 (106990055): tumor necrosis factor ligand superfamily member 10 [K04721]
106982854: tumor necrosis factor receptor superfamily member 10A/B [K04722]
FASLG (106979842): tumor necrosis factor ligand superfamily member 6 [K04389]
FAS (106980953): tumor necrosis factor receptor superfamily member 6 [K04390]
106987873: mast cell protease 1A-like isoform X1 [K01353; EC 3.4.21.79]
106987852: granzyme B(G,H)-like [K01353; EC 3.4.21.79]
PRF1 (106967198): perforin-1 [K07818]
CASP3 (106979326): caspase-3 isoform X3 [K02187; EC 3.4.22.56]
BID (106968455): BH3 interacting domain death agonist [K04726]

Compounds on the reference map, across all species:
Calcium cation; Diacylglycerol; D-myo-Inositol 1,4,5-trisphosphate; Phosphatidylinositol-3,4,5-trisphosphate

Related pathways:
MAPK signaling pathway; Calcium signaling pathway; Cytokine-cytokine receptor interaction; Apoptosis; JAK-STAT signaling pathway
